# Biotin metabolism - Candidatus Odyssella acanthamoebae
KEGG pathway paca00780
Organism: Candidatus Odyssella acanthamoebae (Prokaryotes > Bacteria > Alphaproteobacteria > Odyssella)
Projected from a reference pathway through KEGG orthologs, so not all of it need apply to this organism.
Class: Metabolism > Metabolism of cofactors and vitamins

Pimeloyl-ACP biosynthesis, BioC-BioH pathway, malonyl-ACP => pimeloyl-ACP (module M00572, partly present)
1) Malonyl-[acyl-carrier protein] => Malonyl-[acp] methyl ester. S-Adenosyl-L-methionine + Malonyl-[acyl-carrier protein] <=> S-Adenosyl-L-homocysteine + Malonyl-[acp] methyl ester (R09543, EC 2.1.1.197). Catalysed by malonyl-CoA O-methyltransferase: ID47_08925.
2) Malonyl-[acp] methyl ester => 3-Ketoglutaryl-[acp] methyl ester. Malonyl-[acp] methyl ester + Malonyl-[acyl-carrier protein] <=> 3-Ketoglutaryl-[acp] methyl ester + CO2 + Acyl-carrier protein (R10115, EC 2.3.1.179, 2.3.1.41). Catalysed by 3-oxoacyl-[acyl-carrier-protein] synthase I: ID47_05960; 3-oxoacyl-[acyl-carrier-protein] synthase II: ID47_05975, ID47_08015.
3) 3-Ketoglutaryl-[acp] methyl ester => 3-Hydroxyglutaryl-[acp] methyl ester. 3-Ketoglutaryl-[acp] methyl ester + NADPH + H+ <=> 3-Hydroxyglutaryl-[acp] methyl ester + NADP+ (R10116, EC 1.1.1.100). Catalysed by 3-oxoacyl-[acyl-carrier protein] reductase: fabG (ID47_05970), ID47_08310.
4) 3-Hydroxyglutaryl-[acp] methyl ester => Enoylglutaryl-[acp] methyl ester. 3-Hydroxyglutaryl-[acp] methyl ester <=> Enoylglutaryl-[acp] methyl ester + H2O (R10117, EC 4.2.1.59). Catalysed by 3-hydroxyacyl-[acyl-carrier-protein] dehydratase: ID47_02190.
5) Enoylglutaryl-[acp] methyl ester => Glutaryl-[acp] methyl ester. Enoylglutaryl-[acp] methyl ester + NADPH + H+ <=> Glutaryl-[acp] methyl ester + NADP+ (R10118, EC 1.3.1.10). Catalysed by enoyl-[acyl-carrier protein] reductase I: ID47_03440.
6) Glutaryl-[acp] methyl ester => 3-Ketopimeloyl-[acp] methyl ester. Glutaryl-[acp] methyl ester + Malonyl-[acyl-carrier protein] <=> 3-Ketopimeloyl-[acp] methyl ester + CO2 + Acyl-carrier protein (R10119, EC 2.3.1.179, 2.3.1.41). Catalysed by 3-oxoacyl-[acyl-carrier-protein] synthase I: ID47_05960; 3-oxoacyl-[acyl-carrier-protein] synthase II: ID47_05975, ID47_08015.
7) 3-Ketopimeloyl-[acp] methyl ester => 3-Hydroxypimeloyl-[acp] methyl ester. 3-Ketopimeloyl-[acp] methyl ester + NADPH + H+ <=> 3-Hydroxypimeloyl-[acp] methyl ester + NADP+ (R10120, EC 1.1.1.100). Catalysed by 3-oxoacyl-[acyl-carrier protein] reductase: fabG, ID47_08310.
8) 3-Hydroxypimeloyl-[acp] methyl ester => Enoylpimeloyl-[acp] methyl ester. 3-Hydroxypimeloyl-[acp] methyl ester <=> Enoylpimeloyl-[acp] methyl ester + H2O (R10121, EC 4.2.1.59). Catalysed by 3-hydroxyacyl-[acyl-carrier-protein] dehydratase: ID47_02190.
9) Enoylpimeloyl-[acp] methyl ester => Pimeloyl-[acyl-carrier protein] methyl ester. Enoylpimeloyl-[acp] methyl ester + NADPH + H+ <=> Pimeloyl-[acyl-carrier protein] methyl ester + NADP+ (R10122, EC 1.3.1.10). Catalysed by enoyl-[acyl-carrier protein] reductase I: ID47_03440.
10) Pimeloyl-[acyl-carrier protein] methyl ester => Pimeloyl-[acyl-carrier protein]. Reaction R09725. No gene is listed for this step.

Biotin biosynthesis, pimeloyl-ACP/CoA => biotin (module M00123, partly present)
1) Pimeloyl-[acyl-carrier protein] => 8-Amino-7-oxononanoate. Pimeloyl-[acyl-carrier protein] + L-Alanine <=> 8-Amino-7-oxononanoate + Acyl-carrier protein + CO2 (R10124, EC 2.3.1.47). Catalysed by 8-amino-7-oxononanoate synthase: ID47_10570.
2) New starting compound: Pimeloyl-CoA => 8-Amino-7-oxononanoate. Pimeloyl-CoA + L-Alanine <=> 8-Amino-7-oxononanoate + CoA + CO2 (R03210, EC 2.3.1.47). Catalysed by 8-amino-7-oxononanoate synthase: ID47_10570.
3) 8-Amino-7-oxononanoate => 7,8-Diaminononanoate. S-Adenosyl-L-methionine + 8-Amino-7-oxononanoate <=> S-Adenosyl-4-methylthio-2-oxobutanoate + 7,8-Diaminononanoate (R03231, EC 2.6.1.62). Catalysed by adenosylmethionine---8-amino-7-oxononanoate aminotransferase: ID47_00070.
4) 7,8-Diaminononanoate => Dethiobiotin. Reaction R03182. No gene is listed for this step.
5) Dethiobiotin => Biotin. Dethiobiotin + Sulfur donor + 2 S-Adenosyl-L-methionine + 2 e- + 2 H+ <=> Biotin + 2 L-Methionine + 2 5'-Deoxyadenosine (R01078, EC 2.8.1.6). Catalysed by biotin synthase: ID47_02560.

Further reactions
- Biotin => Biotinyl-5'-AMP. ATP + Biotin <=> Diphosphate + Biotinyl-5'-AMP (R01074, EC 6.3.4.15). Catalysed by BirA family transcriptional regulator, biotin operon repressor / biotin---[acetyl-CoA-carboxylase] ligase: ID47_06385.
- Biotinyl-5'-AMP => Holo-[carboxylase]. Biotinyl-5'-AMP + Apo-[carboxylase] <=> AMP + Holo-[carboxylase] (R05145, EC 6.3.4.15). Catalysed by BirA family transcriptional regulator, biotin operon repressor / biotin---[acetyl-CoA-carboxylase] ligase: ID47_06385.
